Translation factors in Paremcibacter congregatus ZYLT

Genome GCF_006385135.1 (Alphaproteobacteria); 11 of 21 orthologous groups present.

- TufA, Translation elongation factor EF-Tu, a GTPase (COG0050): FIV45_RS14525 (WP_099470873.1, 396 aa)
- Pth, Peptidyl-tRNA hydrolase (COG0193; EC 3.1.1.29): FIV45_RS07920 (WP_099471829.1, 196 aa)
- PrfA, Protein chain release factor RF1 (COG0216): FIV45_RS17740 (WP_099474275.1, 359 aa)
- Efp, Translation elongation factor P (EF-P)/translation initiation factor 5A (eIF-5A) (COG0231): FIV45_RS07680 (WP_099471783.1, 187 aa)
- Tsf, Translation elongation factor EF-Ts (COG0264): FIV45_RS10785 (WP_099472230.1, 308 aa)
- InfC, Translation initiation factor IF-3 (COG0290): FIV45_RS01745 (WP_099472501.1, 173 aa)
- InfA, Translation initiation factor IF-1 (COG0361): FIV45_RS12740 (WP_099475356.1, 72 aa)
- FusA, Translation elongation factor EF-G, a GTPase (COG0480): FIV45_RS14530 (WP_099471952.1, 691 aa)
- InfB, Translation initiation factor IF-2, a GTPase (COG0532): FIV45_RS18245 (WP_268939776.1, 655 aa)
- PrfB, Protein chain release factor PrfB (COG1186): FIV45_RS07770 (WP_099471800.1, 143 aa), FIV45_RS09355 (WP_099474868.1, 375 aa)
- PrfC, Peptide chain release factor RF-3 (COG4108): FIV45_RS06400 (WP_099471548.1, 529 aa)
Not found in this genome: SUI1 (COG0023), SUI2 (COG1093), GCD2 (COG1184), eRF1 (COG1503), GCD7 (COG1601), TIF6 (COG1976), EFB1 (COG2092), SelB (COG3276), TEF1 (COG5256), GCD11 (COG5257)
